MapMan bin: Cytoskeleton organisation > microtubular network > Kinesin microtubule-based motor protein activities > motor protein (Kinesin-7)
Species: Lupinus albus
Database: MapMan bin assignment (PLAZA 5.0)
Identifier: 20.1.3.6
Parent bin: Cytoskeleton organisation > microtubular network > Kinesin microtubule-based motor protein activities

Genes assigned to this bin (24):
Lalb_Chr18g0048051 Lalb_Chr07g0181401 Lalb_Chr15g0079121 Lalb_Chr11g0062061 Lalb_Chr23g0265131 Lalb_Chr16g0391141 Lalb_Chr21g0316671 Lalb_Chr03g0025351 Lalb_Chr17g0343651 Lalb_Chr23g0265151 Lalb_Chr11g0073981 Lalb_Chr14g0368071 Lalb_Chr05g0212451 Lalb_Chr16g0377601 Lalb_Chr23g0265221 Lalb_Chr19g0138961 Lalb_Chr22g0355771 Lalb_Chr09g0321871 Lalb_Chr16g0391151 Lalb_Chr24g0397921 Lalb_Chr01g0002261 Lalb_Chr14g0370981 Lalb_Chr04g0259551 Lalb_Chr03g0025401
